L-methionine biosynthesis via salvage pathway in Neobacillus thermocopriae

Class: Amino-acid biosynthesis. Proteins placed by automatic annotation (unreviewed entries).

Sub-pathway: S-methyl-5-thio-alpha-D-ribose 1-phosphate from S-methyl-5'-thioadenosine (hydrolase route)
Step 1 of 2: adenosylhomocysteine nucleosidase (EC 3.2.2.9); methylthioadenosine nucleosidase (EC 3.2.2.16). Genes: mtnN (G4Z05_12045, A0A6B3TTB3)
  S-methyl-5'-thioadenosine + H2O = 5-(methylsulfanyl)-D-ribose + adenine [RHEA:13617]
  5'-deoxyadenosine + H2O = 5-deoxy-D-ribose + adenine [RHEA:29859]
  S-adenosyl-L-homocysteine + H2O = S-(5-deoxy-D-ribos-5-yl)-L-homocysteine + adenine [RHEA:17805]
Step 2 of 2: S-methyl-5-thioribose kinase (EC 2.7.1.100). Genes: mtnK (G4Z05_12945, A0A6B3TRX3)
  5-(methylsulfanyl)-D-ribose + ATP = 5-(methylsulfanyl)-alpha-D-ribose 1-phosphate + ADP + H(+) [RHEA:22312]

Sub-pathway: L-methionine from S-methyl-5-thio-alpha-D-ribose 1-phosphate
Step 1 of 6: S-methyl-5-thioribose-1-phosphate isomerase (EC 5.3.1.23). Genes: mtnA (G4Z05_14220, A0A6B3TSI9), mtnA (G4Z05_11635, A0A6B3TSS3)
  5-(methylsulfanyl)-alpha-D-ribose 1-phosphate = 5-(methylsulfanyl)-D-ribulose 1-phosphate [RHEA:19989]
Step 2 of 6: methylthioribulose 1-phosphate dehydratase (EC 4.2.1.109). Genes: mtnB (G4Z05_12965, A0A6B3TTI8)
  5-(methylsulfanyl)-D-ribulose 1-phosphate = 5-methylsulfanyl-2,3-dioxopentyl phosphate + H2O [RHEA:15549]
Step 3 of 6: 2,3-diketo-5-methylthiopentyl-1-phosphate enolase (EC 5.3.2.5). Genes: mtnW (G4Z05_12955, A0A6B3TTX5)
  5-methylsulfanyl-2,3-dioxopentyl phosphate = 2-hydroxy-5-methylsulfanyl-3-oxopent-1-enyl phosphate [RHEA:18769]
Step 4 of 6: 2-hydroxy-3-keto-5-methylthiopentenyl-1-phosphate phosphatase (EC 3.1.3.87). Genes: mtnX (G4Z05_12960, A0A6B3TVU1)
  2-hydroxy-5-methylsulfanyl-3-oxopent-1-enyl phosphate + H2O = 1,2-dihydroxy-5-(methylsulfanyl)pent-1-en-3-one + phosphate [RHEA:14481]
Step 5 of 6: acireductone dioxygenase (Ni(2+)-requiring) (EC 1.13.11.53); acireductone dioxygenase (Fe(2+)-requiring) (EC 1.13.11.54). Genes: mtnD (G4Z05_12970, A0A6B3TU18)
  1,2-dihydroxy-5-(methylsulfanyl)pent-1-en-3-one + O2 = 3-(methylsulfanyl)propanoate + CO + formate + 2 H(+) [RHEA:14161]
  1,2-dihydroxy-5-(methylsulfanyl)pent-1-en-3-one + O2 = 4-methylsulfanyl-2-oxobutanoate + formate + 2 H(+) [RHEA:24504]
